Pathway: Ether lipid metabolism - Myotis davidii (David's myotis)
KEGG pathway myd00565
Organism: Myotis davidii (David's myotis) (Eukaryotes > Animals > Mammals > Chiroptera)
Derived from the reference map by orthology, which does not show that the pathway is active here.
Class: Metabolism > Lipid metabolism

[Reactions]
* 1-(1-Alkenyl)-sn-glycero-3-phosphocholine => sn-Glycero-3-phosphocholine. 1-(1-Alkenyl)-sn-glycero-3-phosphocholine + H2O <=> Aldehyde + sn-Glycero-3-phosphocholine (R02745, EC 3.3.2.2). Catalysed by alkenylglycerophosphocholine hydrolase: TMEM86B (102757075), TMEM86A (102766954).
* sn-Glycero-3-phosphoethanolamine => 1-(1-Alkenyl)-sn-glycero-3-phosphoethanolamine. 1-(1-Alkenyl)-sn-glycero-3-phosphoethanolamine + H2O <=> Aldehyde + sn-Glycero-3-phosphoethanolamine (R03415, EC 3.3.2.2). Catalysed by alkenylglycerophosphocholine hydrolase: TMEM86B, TMEM86A.
* 1-(1-Alkenyl)-sn-glycero-3-phosphoethanolamine => O-1-Alk-1-enyl-2-acyl-sn-glycero-3-phosphoethanolamine. Acyl-CoA + 1-(1-Alkenyl)-sn-glycero-3-phosphoethanolamine <=> CoA + O-1-Alk-1-enyl-2-acyl-sn-glycero-3-phosphoethanolamine (R04413, EC 2.3.1.121). Catalysed by lysophospholipid acyltransferase: LPCAT4 (102766895).
* O-1-Alk-1-enyl-2-acyl-sn-glycero-3-phosphoethanolamine => 1-(1-Alkenyl)-sn-glycero-3-phosphoethanolamine. O-1-Alk-1-enyl-2-acyl-sn-glycero-3-phosphoethanolamine + H2O <=> 1-(1-Alkenyl)-sn-glycero-3-phosphoethanolamine + Carboxylate (R07379, EC 3.1.1.4). Catalysed by secretory phospholipase A2: 102751920, PLA2G3 (102752662), PLA2G2A (102753885), PLA2G12A (102754643), PLA2G1B (102758484), PLA2G10 (102759178), PLA2G2E (102769327), PLA2G2C (102772823), PLA2G2D (102773116), PLA2G5 (102773396), PLA2G2F (102773957), PLA2G12B (102774559); phospholipase B1, membrane-associated: PLB1 (102751623); cytosolic phospholipase A2: PLA2G4D (102754320), PLA2G4E (102754611), PLA2G4F (102771796), JMJD7 (102772466), PLA2G4A (102774327); calcium-independent phospholipase A2: PLA2G6 (102763469); HRAS-like suppressor 3: 102753616, 102755016, 102756786, 102756796, 102757081, 102762232.
* 1-(1-Alkenyl)-sn-glycero-3-phosphoethanolamine => 1-(1-Alkenyl)-sn-glycerol. 1-(1-Alkenyl)-sn-glycero-3-phosphoethanolamine + H2O <=> 1-(1-Alkenyl)-sn-glycerol + Ethanolamine phosphate (R07380, EC 3.1.4.-). Catalysed by ectonucleotide pyrophosphatase/phosphodiesterase family member 6: ENPP6 (102760675).
* 1-(1-Alkenyl)-sn-glycero-3-phosphoethanolamine => 1-(1-Alkenyl)-sn-glycero-3-phosphate. 1-(1-Alkenyl)-sn-glycero-3-phosphoethanolamine + H2O <=> 1-(1-Alkenyl)-sn-glycero-3-phosphate + Ethanolamine (R07388, EC 3.1.4.39). Catalysed by ectonucleotide pyrophosphatase/phosphodiesterase family member 2: ENPP2 (102762563); lysophospholipase D: GDPD1 (102755009), GDPD3 (102775498).
* O-1-Alk-1-enyl-2-acyl-sn-glycero-3-phosphoethanolamine <=> 1-Alkenyl-2-acylglycerol. O-1-Alk-1-enyl-2-acyl-sn-glycero-3-phosphoethanolamine + CMP <=> 1-Alkenyl-2-acylglycerol + CDP-ethanolamine (R07384, EC 2.7.8.1). Catalysed by ethanolaminephosphotransferase: SELENOI (102774873); choline/ethanolamine phosphotransferase: CEPT1 (102763884).
* O-1-Alk-1-enyl-2-acyl-sn-glycero-3-phosphoethanolamine => 2-Acyl-1-(1-alkenyl)-sn-glycero-3-phosphate. O-1-Alk-1-enyl-2-acyl-sn-glycero-3-phosphoethanolamine + H2O <=> 2-Acyl-1-(1-alkenyl)-sn-glycero-3-phosphate + Ethanolamine (R07385, EC 3.1.4.4). Catalysed by phospholipase D1/2: PLD1 (102756028), PLD2 (102760085); phospholipase D3/4: PLD3 (102757406).
* 1-Alkyl-2-acetyl-sn-glycerol => 2-Acetyl-1-alkyl-sn-glycero-3-phosphocholine. CDP-choline + 1-Alkyl-2-acetyl-sn-glycerol <=> CMP + 2-Acetyl-1-alkyl-sn-glycero-3-phosphocholine (R04321, EC 2.7.8.2). Catalysed by diacylglycerol cholinephosphotransferase: CHPT1 (102755578); choline/ethanolamine phosphotransferase: CEPT1.
* 2-Acetyl-1-alkyl-sn-glycero-3-phosphocholine => 1-Organyl-2-lyso-sn-glycero-3-phosphocholine. 2-Acetyl-1-alkyl-sn-glycero-3-phosphocholine + H2O <=> 1-Organyl-2-lyso-sn-glycero-3-phosphocholine + Acetate (R04452, EC 3.1.1.47). Catalysed by platelet-activating factor acetylhydrolase: PAFAH2 (102761855), PLA2G7 (102767170); platelet-activating factor acetylhydrolase IB subunit alpha: PAFAH1B1 (102763813); platelet-activating factor acetylhydrolase IB subunit beta/gamma: PAFAH1B3 (102759862), PAFAH1B2 (102773148).
* 1-Organyl-2-lyso-sn-glycero-3-phosphocholine => 2-Acetyl-1-alkyl-sn-glycero-3-phosphocholine. Acetyl-CoA + 1-Organyl-2-lyso-sn-glycero-3-phosphocholine <=> CoA + 2-Acetyl-1-alkyl-sn-glycero-3-phosphocholine (R03437, EC 2.3.1.67). Catalysed by lysophosphatidylcholine acyltransferase / lyso-PAF acetyltransferase: LPCAT2 (102767459), LPCAT1 (102771533), 102774257; lysophospholipid acyltransferase: LPCAT4.
* 1-Organyl-2-lyso-sn-glycero-3-phosphocholine => 1-Radyl-2-acyl-sn-glycero-3-phosphocholine. Acyl-CoA + 1-Organyl-2-lyso-sn-glycero-3-phosphocholine <=> CoA + 1-Radyl-2-acyl-sn-glycero-3-phosphocholine (R03438, EC 2.3.1.23). Catalysed by lysophosphatidylcholine acyltransferase / lyso-PAF acetyltransferase: LPCAT2, LPCAT1, 102774257.
* 1-Radyl-2-acyl-sn-glycero-3-phosphocholine => 1-Organyl-2-lyso-sn-glycero-3-phosphocholine. 1-Radyl-2-acyl-sn-glycero-3-phosphocholine + H2O <=> 1-Organyl-2-lyso-sn-glycero-3-phosphocholine + Carboxylate (R07387, EC 3.1.1.4). Catalysed by secretory phospholipase A2: 102751920, PLA2G3, PLA2G2A, PLA2G12A, PLA2G1B, PLA2G10, PLA2G2E, PLA2G2C, PLA2G2D, PLA2G5, PLA2G2F, PLA2G12B; phospholipase B1, membrane-associated: PLB1; cytosolic phospholipase A2: PLA2G4D, PLA2G4E, PLA2G4F, JMJD7, PLA2G4A; calcium-independent phospholipase A2: PLA2G6; HRAS-like suppressor 3: 102753616, 102755016, 102756786, 102756796, 102757081, 102762232.
* 2-Acyl-1-alkyl-sn-glycero-3-phosphate => 1-Alkyl-2-acylglycerol. 2-Acyl-1-alkyl-sn-glycero-3-phosphate + H2O <=> 1-Alkyl-2-acylglycerol + Orthophosphate (R04162, EC 3.1.3.4). Catalysed by phospholipid phosphatase: PLPP1 (102751980), PLPP2 (102758376), PLPP3 (102774584).
* 1-Alkyl-2-acylglycerol => 1-Alkyl-2-acylglycerophosphoethanolamine. CDP-ethanolamine + 1-Alkyl-2-acylglycerol <=> CMP + 1-Alkyl-2-acylglycerophosphoethanolamine (R06364, EC 2.7.8.1). Catalysed by ethanolaminephosphotransferase: SELENOI; choline/ethanolamine phosphotransferase: CEPT1.
* 1-Alkyl-2-acylglycerophosphoethanolamine => O-1-Alk-1-enyl-2-acyl-sn-glycero-3-phosphoethanolamine. 1-Alkyl-2-acylglycerophosphoethanolamine + 2 Ferrocytochrome b5 + Oxygen + 2 H+ <=> O-1-Alk-1-enyl-2-acyl-sn-glycero-3-phosphoethanolamine + 2 Ferricytochrome b5 + 2 H2O (R04571, EC 1.14.19.77). Catalysed by plasmanylethanolamine desaturase: TMEM189 (102771511).
* 1-Alkyl-2-acylglycerol => 1-Radyl-2-acyl-sn-glycero-3-phosphocholine. 1-Alkyl-2-acylglycerol + CDP-choline <=> 1-Radyl-2-acyl-sn-glycero-3-phosphocholine + CMP (R07389, EC 2.7.8.2). Catalysed by diacylglycerol cholinephosphotransferase: CHPT1; choline/ethanolamine phosphotransferase: CEPT1.
* Galactosyl-1-alkyl-2-acylglycerol => Seminolipid. 3'-Phosphoadenylyl sulfate + Galactosyl-1-alkyl-2-acylglycerol <=> Adenosine 3',5'-bisphosphate + Seminolipid (R10805, EC 2.8.2.11). Catalysed by galactosylceramide sulfotransferase: GAL3ST1 (102768622).
* Acylglycerone phosphate => O-Alkylglycerone phosphate. Acylglycerone phosphate + Long-chain alcohol <=> O-Alkylglycerone phosphate + Long-chain acid anion (R04311, EC 2.5.1.26). Catalysed by alkyldihydroxyacetonephosphate synthase: AGPS (102756569).
